Nitrate reduction (assimilation) in Photobacterium gaetbulicola Gung47

Class: Nitrogen metabolism. Proteins placed by automatic annotation (unreviewed entries).

Member: nitrite reductase (cytochrome; ammonia-forming) (EC 1.7.2.2). Genes: nrfA (H744_2c2457, A0A0C5WPQ5)
  6 Fe(III)-[cytochrome c] + NH4(+) + 2 H2O = 6 Fe(II)-[cytochrome c] + nitrite + 8 H(+) [RHEA:13089]
Other members. Genes: H744_2c1657 (A0A0C5WZ76), H744_2c2739 (A0A0C5X227)
